Organism: Salmonella enterica subsp. enterica serovar Typhimurium str. SL1344. Proteins placed by automatic annotation (unreviewed entries).

Sub-pathway: N-formimidoyl-L-glutamate from L-histidine
Step 1 of 3: histidine ammonia-lyase (EC 4.3.1.3). Genes: hutH (SL1344_0768, A0A0H3N9S4)
  L-histidine = trans-urocanate + NH4(+) [RHEA:21232]
Step 2 of 3: urocanate hydratase (EC 4.2.1.49). Genes: hutU (SL1344_0767, A0A0H3NEH2)
  4-imidazolone-5-propanoate = trans-urocanate + H2O [RHEA:13101]
Step 3 of 3: imidazolonepropionase (EC 3.5.2.7). Genes: hutI (SL1344_0764, A0A0H3NJ83)
  4-imidazolone-5-propanoate + H2O = N-formimidoyl-L-glutamate [RHEA:23660]

Sub-pathway: L-glutamate from N-formimidoyl-L-glutamate (hydrolase route)
Step 1 of 1: formimidoylglutamase (EC 3.5.3.8). Genes: hutG (SL1344_0765, A0A0H3NAY8)
  N-formimidoyl-L-glutamate + H2O = formamide + L-glutamate [RHEA:22492]

Pathway: L-histidine degradation into L-glutamate (amino-acid degradation) in Salmonella enterica subsp. enterica serovar Typhimurium str. SL1344.
